# Protein export - Trichechus manatus latirostris (Florida manatee)
KEGG pathway tmu03060
Organism: Trichechus manatus latirostris (Florida manatee) (Eukaryotes > Animals > Mammals > other Eutheria)
The steps and any description are KEGG's general ones. This genome's genes are matched to them by orthology.
Class: Genetic Information Processing > Folding, sorting and degradation

[Genes]
GET3 (101357183): ATPase ASNA1 [K01551; EC 7.3.2.7, 7.3.-.-]
SRP14 (101345220): signal recognition particle subunit SRP14 [K03104]
SRP19 (101340715): signal recognition particle subunit SRP19 [K03105]
SRP54 (101356965): signal recognition particle subunit SRP54 [K03106; EC 3.6.5.4]
SRP68 (101350957): signal recognition particle subunit SRP68 [K03107]
SRP9 (101361005): signal recognition particle subunit SRP9 [K03109]
OXA1L (101346280): YidC/Oxa1 family membrane protein insertase [K03217]
SEC61G (101357066): protein transport protein Sec61 subunit gamma [K07342]
111819531: protein transport protein Sec61 subunit gamma-like [K07342]
SEC61B (101352252): protein transport protein Sec61 subunit beta [K09481]
HSPA5 (101340706): 78 kDa glucose-regulated protein [K09490; EC 5.6.1.10]
SEC63 (101353297): translocation protein SEC63 [K09540]
IMMP1L (101354046): mitochondrial inner membrane protease subunit 1 [K09647; EC 3.4.21.-]
IMMP2L (101349216): mitochondrial inner membrane protease subunit 2 [K09648; EC 3.4.21.-]
SEC61A1 (101347876): protein transport protein Sec61 subunit alpha [K10956]
SEC61A2 (101350903): protein transport protein Sec61 subunit alpha isoform X1 [K10956]
SRPRB (101350474): signal recognition particle receptor subunit beta [K12272]
SEC62 (101353840): translocation protein SEC62 isoform X1 [K12275]
SPCS1 (101354879): signal peptidase complex subunit 1 [K12946; EC 3.4.-.-]
SPCS2 (101359825): signal peptidase complex subunit 2 [K12947; EC 3.4.-.-]
SPCS3 (101360639): signal peptidase complex subunit 3 [K12948; EC 3.4.-.-]
SRPRA (101343610): signal recognition particle receptor subunit alpha [K13431]
SGTA (101347085): small glutamine-rich tetratricopeptide repeat-containing protein alpha [K16365]
GET1 (101358008): tail-anchored protein insertion receptor WRB [K22384]
GET4 (101343898): Golgi to ER traffic protein 4 homolog isoform X1 [K23387]
UBL4A (101346457): ubiquitin-like protein 4A [K23388]
UBL4B (101359519): ubiquitin-like protein 4B [K23388]
BAG6 (101343836): large proline-rich protein BAG6 [K23390]
TMEM208 (101361242): transmembrane protein 208 [K27164]
